Organism: Tardiphaga robiniae. Proteins placed by automatic annotation (unreviewed entries).

Sub-pathway: L-homocysteine from O-succinyl-L-homoserine
Step 1 of 1. Genes: metZ (A4A58_16320, A0A161QLE9)
  O-succinyl-L-homoserine + hydrogen sulfide = L-homocysteine + succinate [RHEA:27826]

Sub-pathway: L-homoserine from L-aspartate
Step 1 of 3: aspartate kinase (EC 2.7.2.4). Genes: A4A58_02235 (A0A164ATR0)
  L-aspartate + ATP = 4-phospho-L-aspartate + ADP [RHEA:23776]
Step 2 of 3: aspartate-semialdehyde dehydrogenase (EC 1.2.1.11). Genes: asd (A4A58_17385, A0A163XJ69)
  L-aspartate 4-semialdehyde + phosphate + NADP(+) = 4-phospho-L-aspartate + NADPH + H(+) [RHEA:24284]

Sub-pathway: L-methionine from L-homocysteine (MetE route)
Step 1 of 1: 5-methyltetrahydropteroyltriglutamate--homocysteine S-methyltransferase (EC 2.1.1.14). Genes: metE (A4A58_21630, A0A161RMR8)
  5-methyltetrahydropteroyltri-L-glutamate + L-homocysteine = tetrahydropteroyltri-L-glutamate + L-methionine [RHEA:21196]

Sub-pathway: L-methionine from L-homocysteine (MetH route)
Step 1 of 1: methionine synthase (EC 2.1.1.13). Genes: A4A58_12955 (A0A161SN87)
  (6S)-5-methyl-5,6,7,8-tetrahydrofolate + L-homocysteine = (6S)-5,6,7,8-tetrahydrofolate + L-methionine [RHEA:11172]

Sub-pathway: O-acetyl-L-homoserine from L-homoserine
Step 1 of 1: homoserine O-acetyltransferase (EC 2.3.1.31). Genes: metX (A4A58_01555, A0A161QUG2)
  L-homoserine + acetyl-CoA = O-acetyl-L-homoserine + CoA [RHEA:13701]

Not placed at a step:
Other members. Genes: A4A58_13815 (A0A161QZ69)

Pathway: L-methionine biosynthesis via de novo pathway (amino-acid biosynthesis) in Tardiphaga robiniae.
